Organism: Trifolium pratense
Source: MapMan bin assignment (PLAZA 5.0)

Genes assigned to this bin (1):
- TPR.G6101

MapMan bin: DNA damage response > nucleotide excision repair (NER) > multi-functional TFIIh complex > CAK kinase module > cyclin subunit
Identifier: 14.6.3.1.2
Parent bin: DNA damage response > nucleotide excision repair (NER) > multi-functional TFIIh complex > CAK kinase module
